# Chloroalkane and chloroalkene degradation - Dyadobacter pollutisoli
KEGG pathway dpf00625
Organism: Dyadobacter pollutisoli (Prokaryotes > Bacteria > Bacteroidota > Dyadobacter)
Projected from a reference pathway through KEGG orthologs, so not all of it need apply to this organism.
Class: Metabolism > Xenobiotics biodegradation and metabolism

Reactions
Formaldehyde => Formate. Formaldehyde + NAD+ + H2O <=> Formate + NADH + H+ (R00604, EC 1.2.1.46). Catalysed by glutathione-independent formaldehyde dehydrogenase: fdhA (ON006_06385).
Chloroacetaldehyde => Chloroacetic acid. Chloroacetaldehyde + NAD+ + H2O <=> Chloroacetic acid + NADH + H+ (R05286, EC 1.2.1.3). Catalysed by aldehyde dehydrogenase (NAD+): ON006_15040.
trans-3-Chloro-2-propene-1-ol => trans-3-Chloroallyl aldehyde. trans-3-Chloro-2-propene-1-ol + NAD+ <=> trans-3-Chloroallyl aldehyde + NADH + H+ (R05233, EC 1.1.1.1). Catalysed by alcohol dehydrogenase, propanol-preferring: ON006_04965, adhP (ON006_05060), adhP (ON006_05765).
trans-3-Chloroallyl aldehyde => trans-3-Chloroacrylic acid. trans-3-Chloroallyl aldehyde + H2O <=> trans-3-Chloroacrylic acid + 2 H+ (R05237, EC 1.2.1.3). Catalysed by aldehyde dehydrogenase (NAD+): ON006_15040.
cis-3-Chloro-2-propene-1-ol => cis-3-Chloroallyl aldehyde. cis-3-Chloro-2-propene-1-ol + NAD+ <=> cis-3-Chloroallyl aldehyde + NADH + H+ (R05234, EC 1.1.1.1). Catalysed by alcohol dehydrogenase, propanol-preferring: ON006_04965, adhP.
cis-3-Chloroallyl aldehyde => cis-3-Chloroacrylic acid. cis-3-Chloroallyl aldehyde + H2O <=> cis-3-Chloroacrylic acid + 2 H+ (R05238, EC 1.2.1.3). Catalysed by aldehyde dehydrogenase (NAD+): ON006_15040.
